Pathway: Other types of O-glycan biosynthesis - Micromonospora cathayae
KEGG pathway mcay00514
Organism: Micromonospora cathayae (Prokaryotes > Bacteria > Actinomycetota > Micromonospora)
Derived from the reference map by orthology, which does not show that the pathway is active here.
Only part of this genome's gene assignments is listed here.
Class: Metabolism > Glycan biosynthesis and metabolism

O-linked glycosylation is the attachment of monosaccharides to the hydroxyl groups of amino acids, mostly serine and threonine, and is found in eukaryotes, archaea and bacteria. O-glycans exhibit diverse types of modifications where the innermost monosaccharide is N-acetylgalactosamine (map00512), mannose in mammals (map00515), and others (this map) including N-acetylglucosamine, fucose, glucose, galactose, mannose in yeast and arabinose in plants.

Reactions:
Dolichyl phosphate D-mannose + [Protein]-L-serine <=> Dolichyl phosphate + G13027 (R07620, EC 2.4.1.109). Catalysed by dolichyl-phosphate-mannose-protein mannosyltransferase: PVK37_10130.
